pyrimidine deoxyribonucleotides de novo biosynthesis II

Organism: Bifidobacterium breve 689b
Source: Bifidobacterium_breve_689b_PGDB PathoLogic 1.0 (computationally predicted pathway/genome database)

Reactions in order:
1. formate + CTP + H+ => dCTP + CO2 + H2O (EC 1.1.98.6; RXN0-723)
   enzyme: Anaerobic ribonucleoside-triphosphate reductase, encoded by nrdD (KFKCNJGC_01500)
2. H+ + H2O + dCTP => ammonium + dUTP (EC 3.5.4.13; DCTP-DEAM-RXN)
   enzyme: dCTP deaminase, encoded by dcd (KFKCNJGC_01939)
3. formate + UTP + H+ => dUTP + CO2 + H2O (EC 1.1.98.6; RXN0-724)
   enzyme: Anaerobic ribonucleoside-triphosphate reductase, encoded by nrdD (KFKCNJGC_01500)
4. dUTP + H2O => H+ + dUMP + diphosphate (EC 3.6.1.23, 3.6.1.9; DUTP-PYROP-RXN)
   enzyme: Deoxyuridine 5'-triphosphate nucleotidohydrolase, encoded by dut (KFKCNJGC_01205)
   enzyme: Non-canonical purine NTP pyrophosphatase, encoded by KFKCNJGC_00406
   follows step 2
5. a 5,10-methylenetetrahydrofolate + dUMP => dTMP + a 7,8-dihydrofolate (EC 2.1.1.45; THYMIDYLATESYN-RXN)
   enzyme: Thymidylate synthase ThyA, encoded by thyA (KFKCNJGC_01621)
6. ATP + dTMP => ADP + dTDP (EC 2.7.4.12, 2.7.4.13, 2.7.4.9; DTMPKI-RXN)
   enzyme: Thymidylate kinase, encoded by tmk (KFKCNJGC_00160)
7. ATP + dTDP => ADP + dTTP (EC 2.7.4.6; DTDPKIN-RXN)
   no enzyme is linked to this step in the database

Genes (6): nrdD, dcd, dut, KFKCNJGC_00406, thyA, tmk

Identifier: PWY-7187
Pathway class: Pyrimidine Deoxyribonucleotide De Novo Biosynthesis
Part of: superpathway of pyrimidine deoxyribonucleotides de novo biosynthesis (E. coli)
Linked pathways: UTP -> superpathway of pyrimidine ribonucleotides de novo biosynthesis; CTP -> superpathway of pyrimidine ribonucleotides de novo biosynthesis; dCTP -> pyrimidine deoxyribonucleotides de novo biosynthesis I
Evidence: computational
